L-homocysteine biosynthesis in Tessaracoccus flavus

Class: Amino-acid biosynthesis. Proteins placed by automatic annotation (unreviewed entries).

Sub-pathway: L-homocysteine from S-adenosyl-L-homocysteine
Step 1 of 1: adenosylhomocysteinase (EC 3.13.2.1). Genes: ahcY (RPIT_09555, A0A1Q2CFV8)
  S-adenosyl-L-homocysteine + H2O = L-homocysteine + adenosine [RHEA:21708]
